Tyrosine metabolism in [Clostridium] spiroforme (metagenomic species pangenome msp_0883)
Subsystem of Gut microbiome atlas model msp_0883, a genome-scale metabolic model of [Clostridium] spiroforme (metagenomic species pangenome msp_0883). It holds 3 reactions.
The model file names no subsystems; reactions are grouped by the subsystem or pathway that their identifiers have in BiGG, VMH, KEGG or MetaCyc, so a group may be only a fragment of its pathway.

- ATP + CoA + H+ + 4-Hydroxyphenylacetate -> PPi + AMP + 4-Hydroxyphenylacetyl-CoA in the cytosol. 4-Hydroxyphenylacetate:CoA ligase (AMP-forming) (EC 6.2.1.30, 6.2.1.-), no gene assigned.
- H2O + NAD + 5-Carboxymethyl-2-hydroxymuconic semialdehyde -> NADH + 2 H+ + 5-Carboxymethyl-2-hydroxymuconate in the cytosol. 5-carboxymethyl-2-hydroxymuconic-semialdehyde:NAD+ oxidoreductase (EC 1.2.1.45, 1.2.1.60), no gene assigned.
- NADH + H+ + 3,4-Dihydroxymandelaldehyde -> NAD + 3,4-Dihydroxyphenylethyleneglycol in the cytosol. 3,4-Dihydroxyphenylethyleneglycol:NAD+ oxidoreductase (EC 1.1.1.1), no gene assigned.